Organism: Gallus gallus

Inferred computationally, by protein orthology, from the curated human pathway; names of forms and residue numbers follow that pathway's proteins.

Steps, following the curated links (steps without a link are placed after those that make their inputs):

Step 1: Formation of di-heterotetramers of GluN1 (GRIN1) and GluN2A (GRIN2A)
Inputs: 2 GRIN1 + 2 GRIN2A
Outputs: GRIN1:GRIN2A di-heterotetramer
Takes place in: endoplasmic reticulum membrane
Where:
  GRIN1:GRIN2A di-heterotetramer = complex of 2 GRIN1, 2 GRIN2A
PMID: 8139656, 16281028, 30590034, 1350383
Next: step 2

Step 2: GluN1:GluN2 (GRIN1:GRIN2) NMDA receptors traffic to the plasma membrane
Inputs: GRIN1:GRIN2A,C,D di-heteromers, GRIN1:GRIN2 tri-heteromers [endoplasmic reticulum membrane]
Outputs: GRIN1:GRIN2A,C,D di-heteromers,GRIN1:GRIN2 tri-heteromers [plasma membrane]
Where:
  GRIN1:GRIN2A,C,D di-heteromers, GRIN1:GRIN2 tri-heteromers = any of GRIN1:GRIN2A di-heterotetramer, GRIN1:GRIN2C di-heterotetramer, GRIN1:GRIN2A:GRIN2B tri-heterotetramer, GRIN1:GRIN2A:GRIN2C tri-heterotetramer
  GRIN1:GRIN2C di-heterotetramer = complex of 2 GRIN1, 2 GRIN2C
  GRIN1:GRIN2A:GRIN2B tri-heterotetramer = complex of 2 GRIN1, GRIN2A, GRIN2B
  GRIN1:GRIN2A:GRIN2C tri-heterotetramer = complex of 2 GRIN1, GRIN2C, GRIN2A
  GRIN1:GRIN2A,C,D di-heteromers,GRIN1:GRIN2 tri-heteromers = any of GRIN1:GRIN2A di-heterotetramer, GRIN1:GRIN2A:GRIN2C tri-heterotetramer, GRIN1:GRIN2C di-heterotetramer
PMID: 17855605

Step 3: Formation of tri-heterotetramers of GluN1 (GRIN1), GluN2B (GRIN2B) and GluN3A (GRIN3A)
Inputs: 2 GRIN1 + GRIN2B + GRIN3A
Outputs: GRIN1:GRIN2B:GRIN3A tri-heterotetramer
Takes place in: endoplasmic reticulum membrane
Where:
  GRIN1:GRIN2B:GRIN3A tri-heterotetramer = complex of 2 GRIN1, GRIN2B, GRIN3A
PMID: 17997397, 9620802, 12391275

Members (5): GRIN1, GRIN2A, GRIN2B, GRIN2C, GRIN3A

Name of the pathway: Assembly and cell surface presentation of NMDA receptors
Reactome R-GGA-9609736

Parent pathway: Activation of NMDA receptors and postsynaptic events

PMID: 8139656, 7903167, 23686171, 15920196, 1350383, 20716669, 27558536, 26045554, 9495808, 28303017, 9849671, 17997397, 24607230, 12008020, 11823786, 17514195, 11160393, 29242355, 30056832, 30479490